One subsystem of AGORA2 Providencia burhodogranariea DSM 19968, a genome-scale metabolic model of Providencia burhodogranariea DSM 19968, version 2.01: 4 reactions and 4 genes.
Reactions are grouped by the subsystem they have in other AGORA2 strains.

- Adenine + 5-Phospho-alpha-D-ribose 1-diphosphate => AMP + Diphosphate in the cytoplasm. Adenine Phosphoribosyltransferase (EC 2.4.2.7, 2.4.2.8), encoded by OOA_RS00670. Rhea 16612; KEGG R00190; MetaNetX MNXR95482.
- Guanine + 5-Phospho-alpha-D-ribose 1-diphosphate => GMP + Diphosphate in the cytoplasm. Guanine Phosphoribosyltransferase (EC 2.4.2.22, 2.4.2.7, 2.4.2.8), encoded by OOA_RS00495 or OOA_RS17455. Rhea 25427; KEGG R01229; MetaNetX MNXR100409.
- Hypoxanthine + 5-Phospho-alpha-D-ribose 1-diphosphate => IMP + Diphosphate in the cytoplasm. Hypoxanthine Phosphoribosyltransferase (Hypoxanthine) (EC 2.4.2.8), encoded by OOA_RS00495. Rhea 17976; KEGG R01132; MetaNetX MNXR100752.
- 5-Phospho-alpha-D-ribose 1-diphosphate + uracil => Diphosphate + UMP in the cytoplasm. uracil phosphoribosyltransferase (EC 2.4.2.9), encoded by OOA_RS04350 and unknown gene. KEGG R00966; MetaNetX MNXR105142.

Genes: OOA_RS00670, OOA_RS00495, OOA_RS17455, OOA_RS04350

Subsystem: Nucleotide salvage pathway